FAD biosynthesis in Bacterioplanes sanyensis

Class: Cofactor biosynthesis. Proteins placed by automatic annotation (unreviewed entries).

Sub-pathway: FAD from FMN
Step 1 of 1: FAD synthase (EC 2.7.7.2); riboflavin kinase (EC 2.7.1.26). Genes: ribF (CHH28_09565, A0A222FL17)
  FMN + ATP + H(+) = FAD + diphosphate [RHEA:17237]
  riboflavin + ATP = FMN + ADP + H(+) [RHEA:14357]
